Transport in Blautia intestinalis
Subsystem of 2763028.3 (emmamglass/ProbioticsAndWomensHealth), a genome-scale metabolic model of Blautia intestinalis. It holds 43 reactions.
The model file names no subsystems; reactions are grouped by the subsystem or pathway that their identifiers have in BiGG, VMH, KEGG or MetaCyc, so a group may be only a fragment of its pathway.

reaction | equation | compartment | EC | gene rule | PMID
rxn32502_c: - | L-Glutamate [extracellular] + L-Proline [extracellular] ⇌ L-Glutamate [cytosol] + L-Proline [cytosol] | several | - | - | -
rxn05513_c: calcium efflux  via ABC system | H2O [extracellular] + Ca2+ [extracellular] + ATP [cytosol] ⇌ Ca2+ [cytosol] + ADP [cytosol] + Phosphate [cytosol] + H+ [cytosol] | several | 3.6.3.-, 3.6.3.8, 7.2.2.h | - | -
rxn18585_c: Nonpolar-Amino-Acid-Transporting Atpase | L-Tryptophan [extracellular] + H2O [extracellular] + ATP [cytosol] → ADP [cytosol] + Phosphate [cytosol] + L-Tryptophan [cytosol] + H+ [cytosol] | several | 3.6.3.22 | - | -
rxn08290_c: cytidine transport via diffusion (extracellular to periplasm) | Cytidine [extracellular] ⇌ Cytidine [cytosol] | several | - | - | -
rxn09019_c: nitrite Reductase (Menaquinole-8, periplasm) | H+ [extracellular] + Nitrite [extracellular] + 3 Menaquinol 8 [extracellular] → 3 Menaquinone 8 [cytosol] + 2 H2O [cytosol] + NH3 [cytosol] | several | - | - | -
rxn30531_c: Trithionate Reductase | Trithionate [extracellular] + Menaquinol 8 [extracellular] ⇌ Sulfite [cytosol] + H2S2O3 [cytosol] + Menaquinone 8 [cytosol] | several | - | - | -
rxn10604_c: sulfate transport exchange via proton symport | H+ [extracellular] + Sulfite [extracellular] ⇌ H+ [cytosol] + Sulfite [cytosol] | several | - | - | -
rxn13752_c: Tetrathionate Reductase | methymenaquinol 7 [extracellular] + Tetrathionate [extracellular] ⇌ methylmenaquinone 7 [cytosol] + 2 H2S2O3 [cytosol] | several | - | - | -
rxn13746_c: Sulfite Reductase (methylmenaquinone) | Sulfite [extracellular] + 3 methymenaquinol 7 [extracellular] ⇌ 3 H2O [cytosol] + H2S [cytosol] + 3 methylmenaquinone 7 [cytosol] | several | - | - | -
rxn05223_c: Biotin ABC transporter | BIOT [extracellular] + H2O [extracellular] + ATP [cytosol] → ADP [cytosol] + Phosphate [cytosol] + H+ [cytosol] + BIOT [cytosol] | several | - | - | -
rxn09300_c: Thiamine transport via diffusion (extracellular to periplasm) | Thiamin [extracellular] ⇌ Thiamin [cytosol] | several | - | - | -
rxn32811_c: - | 5-Hydroxyisourate [extracellular] ⇌ 5-Hydroxyisourate [cytosol] | several | - | - | -
rxn18579_c: ATP phosphohydrolase (polar-amino-acid-importing) | L-Tyrosine [extracellular] + H2O [extracellular] + ATP [cytosol] → ADP [cytosol] + Phosphate [cytosol] + H+ [cytosol] + L-Tyrosine [cytosol] | several | 3.6.3.21 | - | -
rxn29112_c: TRANS-RXN0-205.cp | Pyridoxol [extracellular] ⇌ Pyridoxol [cytosol] | several | - | - | -
rxn31584_c: Light_rxn_1 | 2 NADPH [cytosol] + O2 [cytosol] + 14 H+ [cytosol] → 2 H2O [extracellular] + 2 NADP [cytosol] + 12 H+ [extracellular] | several | - | - | -
rxn05145_c: Phosphate-Transporting Atpase | Phosphate [extracellular] + H2O [extracellular] + ATP [cytosol] → ADP [cytosol] + 2 Phosphate [cytosol] + H+ [cytosol] | several | 3.6.3.27, 3.A.1.7.-, 7.3.2.1 | - | -
rxn29888_c: Folate Transport (Plasma Membrane) | Folate [extracellular] ⇌ Folate [cytosol] | several | - | - | -
rxn08947_c: manganese transport in via permease (no H+) | Mn2+ [extracellular] ⇌ Mn2+ [cytosol] | several | - | - | -
rxn12811_c: sulfate transport via sodium symport | Sulfate [extracellular] + 2 Na+ [extracellular] ⇌ Sulfate [cytosol] + 2 Na+ [cytosol] | several | - | - | -
rxn05224_c: Riboflavin permease | Riboflavin [extracellular] ⇌ Riboflavin [cytosol] | several | - | - | -
rxn08924_c: Mg2+-Importing Atpase | H2O [extracellular] + ATP [cytosol] + Mg [extracellular] → ADP [cytosol] + Phosphate [cytosol] + H+ [cytosol] + Mg [cytosol] | several | 3.6.3.2, 7.2.2.m | - | -
rxn47471_c: Cotransport of L-methionine and H+ | 2 L-Methionine [extracellular] + 2 H+ [extracellular] ⇌ 2 L-Methionine [cytosol] + 2 H+ [cytosol] | several | - | - | -
rxn44825_c: Cotransport of L-histidine and H+ | 2 H+ [extracellular] + 2 L-Histidine [extracellular] ⇌ 2 H+ [cytosol] + 2 L-Histidine [cytosol] | several | - | - | -
rxn05676_c: MAN6P transport in/out via proton symport | D-mannose-6-phosphate [extracellular] + H+ [extracellular] ⇌ H+ [cytosol] + D-mannose-6-phosphate [cytosol] | several | - | - | -
rxn08879_c: Mannose-6-phosphate transport via phosphate antiport (periplasm) | 2 Phosphate [extracellular] + D-mannose-6-phosphate [extracellular] ⇌ 2 Phosphate [cytosol] + D-mannose-6-phosphate [cytosol] | several | - | - | -
rxn05168_c: Nonpolar-Amino-Acid-Transporting Atpase | L-Valine [extracellular] + H2O [extracellular] + ATP [cytosol] → ADP [cytosol] + Phosphate [cytosol] + H+ [cytosol] + L-Valine [cytosol] | several | 3.6.3.22 | - | -
rxn40745_c: Cotransport of L-phenylalanine and H+ | 2 L-Phenylalanine [extracellular] + 2 H+ [extracellular] ⇌ 2 L-Phenylalanine [cytosol] + 2 H+ [cytosol] | several | - | - | -
rxn46214_c: Cotransport of L-leucine and H+ | 2 H+ [extracellular] + 2 L-Leucine [extracellular] ⇌ 2 H+ [cytosol] + 2 L-Leucine [cytosol] | several | - | - | -
rxn08233_c: Chloride/Proton Antiport | 2 Cl- [extracellular] + H+ [extracellular] ⇌ H+ [cytosol] + 2 Cl- [cytosol] | several | - | - | -
rxn08754_c: inosine transport via diffusion (extracellular to periplasm) | Inosine [extracellular] ⇌ Inosine [cytosol] | several | - | - | -
rxn08241_c: cobalt (Co+2) transport via diffusion (extracellular to periplasm) | Co2+ [extracellular] ⇌ Co2+ [cytosol] | several | - | - | -
rxn10867_c: Nicotinamide Transport | Nicotinamide [extracellular] ⇌ Nicotinamide [cytosol] | several | - | - | -
rxn27379_c: sodium independent glutamine/arginine exchange | L-Arginine [extracellular] + L-Glutamine [extracellular] ⇌ L-Arginine [cytosol] + L-Glutamine [cytosol] | several | - | - | -
rxn34357_c: Aspartate:Na+ symporter | L-Aspartate [extracellular] + Na+ [extracellular] ⇌ L-Aspartate [cytosol] + Na+ [cytosol] | several | - | - | -
rxn42058_c: Cotransport of L-glycine and H+ | 2 Glycine [extracellular] + 2 H+ [extracellular] ⇌ 2 Glycine [cytosol] + 2 H+ [cytosol] | several | - | - | -
rxn42988_c: Cotransport of L-serine and H+ | 2 L-Serine [extracellular] + 2 H+ [extracellular] ⇌ 2 L-Serine [cytosol] + 2 H+ [cytosol] | several | - | - | -
rxn47074_c: Cotransport of L-cysteine and H+ | 2 H+ [extracellular] + 2 L-Cysteine [extracellular] ⇌ 2 H+ [cytosol] + 2 L-Cysteine [cytosol] | several | - | - | -
rxn08747_c: L-isoleucine transport via diffusion (extracellular to periplasm) | L-Isoleucine [extracellular] ⇌ L-Isoleucine [cytosol] | several | - | - | -
rxn05151_c: Atp Phosphohydrolase (Polar-Amino-Acid-Importing) | L-Lysine [extracellular] + H2O [extracellular] + ATP [cytosol] → ADP [cytosol] + Phosphate [cytosol] + L-Lysine [cytosol] + H+ [cytosol] | several | 3.6.3.21 | - | -
rxn05508_c: Trans-Rxnbwi-115637.Ce.Maizeexp.Asn_Asn | H+ [extracellular] + L-Asparagine [extracellular] ⇌ H+ [cytosol] + L-Asparagine [cytosol] | several | - | - | -
rxn47859_c: Cotransport of L-alanine and H+ | 2 L-Alanine [extracellular] + 2 H+ [extracellular] ⇌ 2 L-Alanine [cytosol] + 2 H+ [cytosol] | several | - | - | -
rxn05300_c: Trans-Rxnbwi-115637.Ce.Maizeexp.Thr_Thr | H+ [extracellular] + L-Threonine [extracellular] ⇌ H+ [cytosol] + L-Threonine [cytosol] | several | - | - | -
rxn05226_c: D-Glucose Transport Via Pep:Pyr Pts | D-Glucose [extracellular] + Phosphoenolpyruvate [cytosol] → Pyruvate [cytosol] + D-glucose-6-phosphate [cytosol] | several | - | - | -